Pantothenate and CoA biosynthesis in Dickeya dadantii 3937
Subsystem of KBase model GCF_000147055.1, a genome-scale metabolic model of Dickeya dadantii 3937. It holds 12 reactions and 11 genes.
The model file names no subsystems; reactions are grouped by the subsystem or pathway that their identifiers have in BiGG, VMH, KEGG or MetaCyc, so a group may be only a fragment of its pathway.

reaction | equation | compartment | EC | gene rule | PMID
rxn12510_c0: ATP:pantothenate 4'-phosphotransferase | ATP + PAN ⇌ ADP + H+ + 4-phosphopantothenate | cytosol | 2.7.1.33 | DDA3937_RS01035 | -
rxn09177_c0: (R)-4'-Phosphopantothenate:L-cysteine ligase | CTP + L-Cysteine + 4-phosphopantothenate → PPi + CMP + 2 H+ + (R)-4'-Phosphopantothenoyl-L-cysteine | cytosol | 6.3.2.5 | DDA3937_RS20520 | -
rxn02341_c0: N-[(R)-4'-Phosphopantothenoyl]-L-cysteine carboxy-lyase | H+ + (R)-4'-Phosphopantothenoyl-L-cysteine → CO2 + Phosphopantetheine | cytosol | 4.1.1.36 | DDA3937_RS20520 | -
rxn02175_c0: ATP:pantetheine-4'-phosphate adenylyltransferase | ATP + Phosphopantetheine ⇌ PPi + Dephospho-CoA | cytosol | 2.7.7.3 | DDA3937_RS20490 | -
rxn00100_c0: ATP:dephospho-CoA 3'-phosphotransferase | ATP + Dephospho-CoA → ADP + CoA + H+ | cytosol | 2.7.1.24 | DDA3937_RS17980 | -
rxn12512_c0: (R)-4'-Phosphopantothenate:L-cysteine ligase | ATP + L-Cysteine + 4-phosphopantothenate → PPi + AMP + 2 H+ + (R)-4'-Phosphopantothenoyl-L-cysteine | cytosol | 6.3.2.5, 6.3.2.51 | DDA3937_RS20520 | -
rxn01790_c0: (R)-Pantoate:NADP+ 2-oxidoreductase | NADP + Pantoate ⇌ NADPH + H+ + 2-Dehydropantoate | cytosol | 1.1.1.169 | DDA3937_RS20130 or (DDA3937_RS05555 and DDA3937_RS11860) | -
rxn00912_c0: 5,10-Methylenetetrahydrofolate:3-methyl-2-oxobutanoate hydroxymethyltransferase | H2O + 3-Methyl-2-oxobutanoate + 5-10-Methylenetetrahydrofolate ⇌ Tetrahydrofolate + 2-Dehydropantoate | cytosol | 2.1.2.11 | DDA3937_RS15955 | -
rxn02186_c0: 2,3-Dihydroxy-3-methylbutanoate:NADP+ oxidoreductase (isomerizing) | NADPH + H+ + ALCTT ⇌ NADP + 2,3-Dihydroxy-isovalerate | cytosol | 1.1.1.86 | DDA3937_RS20130 | -
rxn00898_c0: 2,3-Dihydroxy-3-methylbutanoate hydro-lyase | 2,3-Dihydroxy-isovalerate → H2O + 3-Methyl-2-oxobutanoate | cytosol | 4.2.1.9 | DDA3937_RS20155 | -
rxn06022_c0: [Acyl-carrier-protein] 4'-pantetheine-phosphohydrolase | H2O + ACP → 2 H+ + Phosphopantetheine + apo-ACP | cytosol | 3.1.4.14 | DDA3937_RS05460 | -
rxn06023_c0: CoA:apo-[acyl-carrier-protein] pantetheinephosphotransferase | CoA + apo-ACP ⇌ Adenosine 3-5-bisphosphate + ACP | cytosol | 2.7.8.-, 2.7.8.7 | DDA3937_RS15715 | -

Genes: DDA3937_RS20520, DDA3937_RS20155, DDA3937_RS17980, DDA3937_RS20490, DDA3937_RS05460, DDA3937_RS15715, DDA3937_RS01035, DDA3937_RS20130, DDA3937_RS05555, DDA3937_RS11860, DDA3937_RS15955